# Inositol phosphate metabolism - Equus caballus (horse)
KEGG pathway ecb00562
Organism: Equus caballus (horse) (Eukaryotes > Animals > Mammals > Perissodactyla)
Genes are placed on KEGG's reference pathway by orthology. The organism may not use every step.
Class: Metabolism > Carbohydrate metabolism

## Inositol phosphate metabolism, PI=> PIP2 => Ins(1,4,5)P3 => Ins(1,3,4,5)P4 (module M00130, complete in this genome)
1) 1-Phosphatidyl-D-myo-inositol => 1-Phosphatidyl-1D-myo-inositol 4-phosphate. ATP + 1-Phosphatidyl-D-myo-inositol <=> ADP + 1-Phosphatidyl-1D-myo-inositol 4-phosphate (R03361, EC 2.7.1.67). Catalysed by phosphatidylinositol 4-kinase A: PI4KA (100057017); phosphatidylinositol 4-kinase type 2: PI4K2B (100067523), PI4K2A (100070680); phosphatidylinositol 4-kinase B: PI4KB (100055429).
2) 1-Phosphatidyl-1D-myo-inositol 4-phosphate => 1-Phosphatidyl-D-myo-inositol 4,5-bisphosphate. ATP + 1-Phosphatidyl-1D-myo-inositol 4-phosphate <=> ADP + 1-Phosphatidyl-D-myo-inositol 4,5-bisphosphate (R03469, EC 2.7.1.68). Catalysed by 1-phosphatidylinositol-4-phosphate 5-kinase: PIP5K1B (100050520), PIP5K1A (100059655), PIP5K1C (111774175); phosphatidylinositol-4-phosphate 5-kinase-like protein 1: PIP5KL1 (100070364), PIP5KL1B (100070387).
3) 1-Phosphatidyl-D-myo-inositol 4,5-bisphosphate => D-myo-Inositol 1,4,5-trisphosphate. 1-Phosphatidyl-D-myo-inositol 4,5-bisphosphate + H2O <=> D-myo-Inositol 1,4,5-trisphosphate + 1,2-Diacyl-sn-glycerol (R03435, EC 3.1.4.11). Catalysed by phosphatidylinositol phospholipase C, gamma-1: PLCG1 (100070545); phosphatidylinositol phospholipase C, delta: PLCD1 (100054233), PLCD4 (100058665), PLCD3 (100064142); phosphatidylinositol phospholipase C, beta: PLCB4 (100051485), PLCB1 (100051558), PLCB3 (100055407), PLCB2 (100057315); phosphatidylinositol phospholipase C, gamma-2: PLCG2 (100055670); phosphatidylinositol phospholipase C, epsilon: PLCE1 (100061676); phosphatidylinositol phospholipase C, zeta: PLCZ1 (100067798), 111767502; phosphatidylinositol phospholipase C, eta: PLCH1 (100049953), PLCH2 (111770195).
4) D-myo-Inositol 1,4,5-trisphosphate => 1D-myo-Inositol 1,3,4,5-tetrakisphosphate. ATP + D-myo-Inositol 1,4,5-trisphosphate <=> ADP + 1D-myo-Inositol 1,3,4,5-tetrakisphosphate (R03433, EC 2.7.1.127). Catalysed by 1D-myo-inositol-triphosphate 3-kinase: ITPKB (100058602), ITPKC (100064775), ITPKA (100147269).

## Inositol phosphate metabolism, Ins(1,3,4,5)P4 => Ins(1,3,4)P3 => myo-inositol (module M00131, complete in this genome)
1) 1D-myo-Inositol 1,3,4,5-tetrakisphosphate => 1D-myo-Inositol 1,3,4-trisphosphate. 1D-myo-Inositol 1,3,4,5-tetrakisphosphate + H2O <=> 1D-myo-Inositol 1,3,4-trisphosphate + Orthophosphate (R03430, EC 3.1.3.56). Catalysed by inositol polyphosphate 5-phosphatase INPP5A: INPP5A (100051027); inositol polyphosphate 5-phosphatase INPP5J/K: INPP5J (100058547), INPP5K (100072370).
2) 1D-myo-Inositol 1,3,4-trisphosphate => D-myo-Inositol 3,4-bisphosphate. 1D-myo-Inositol 1,3,4-trisphosphate + H2O <=> D-myo-Inositol 3,4-bisphosphate + Orthophosphate (R03427, EC 3.1.3.57). Catalysed by inositol polyphosphate 1-phosphatase: INPP1 (100054603).
3) D-myo-Inositol 3,4-bisphosphate => 1D-myo-Inositol 3-phosphate. D-myo-Inositol 3,4-bisphosphate + H2O <=> 1D-myo-Inositol 3-phosphate + Orthophosphate (R04372, EC 3.1.3.66). Catalysed by inositol polyphosphate-4-phosphatase: INPP4A (100051038), INPP4B (100062978).
4) 1D-myo-Inositol 3-phosphate => myo-Inositol. 1D-myo-Inositol 3-phosphate + H2O <=> myo-Inositol + Orthophosphate (R01187, EC 3.1.3.25). Catalysed by myo-inositol-1(or 4)-monophosphatase: IMPA1 (100050326), IMPA2 (100058669), 100068215.

## Inositol phosphate metabolism, Ins(1,3,4)P3 => phytate (module M00132, complete in this genome)
1) 1D-myo-Inositol 1,3,4-trisphosphate => 1D-myo-Inositol 1,3,4,6-tetrakisphosphate. ATP + 1D-myo-Inositol 1,3,4-trisphosphate <=> ADP + 1D-myo-Inositol 1,3,4,6-tetrakisphosphate (R03429, EC 2.7.1.159). Catalysed by inositol-1,3,4-trisphosphate 5/6-kinase / inositol-tetrakisphosphate 1-kinase: ITPK1 (100063828), 111770385.
2) 1D-myo-Inositol 1,3,4,6-tetrakisphosphate => 1D-myo-Inositol 1,3,4,5,6-pentakisphosphate. ATP + 1D-myo-Inositol 1,3,4,6-tetrakisphosphate <=> ADP + 1D-myo-Inositol 1,3,4,5,6-pentakisphosphate (R03478, EC 2.7.1.140). Catalysed by inositol-polyphosphate multikinase: IPMK (100072153).
3) 1D-myo-Inositol 1,3,4,5,6-pentakisphosphate => Phytic acid. Phytic acid + ADP <=> 1D-myo-Inositol 1,3,4,5,6-pentakisphosphate + ATP (R05202, EC 2.7.1.158). Catalysed by inositol-pentakisphosphate 2-kinase: IPPK (100055987).

## Further reactions
* 1-Phosphatidyl-D-myo-inositol => Inositol 1-phosphate. 1-Phosphatidyl-D-myo-inositol + H2O <=> Inositol 1-phosphate + 1,2-Diacyl-sn-glycerol (R03332, EC 3.1.4.11). Catalysed by phosphatidylinositol phospholipase C, gamma-1: PLCG1; phosphatidylinositol phospholipase C, delta: PLCD1, PLCD4, PLCD3; phosphatidylinositol phospholipase C, beta: PLCB4, PLCB1, PLCB3, PLCB2; phosphatidylinositol phospholipase C, gamma-2: PLCG2; phosphatidylinositol phospholipase C, epsilon: PLCE1; phosphatidylinositol phospholipase C, zeta: PLCZ1, 111767502; phosphatidylinositol phospholipase C, eta: PLCH1, PLCH2.
* Inositol 1-phosphate => myo-Inositol. Inositol 1-phosphate + H2O <=> myo-Inositol + Orthophosphate (R01185, EC 3.1.3.25). Catalysed by myo-inositol-1(or 4)-monophosphatase: IMPA1, IMPA2, 100068215.
* 3-Oxopropanoate => Acetyl-CoA. 3-Oxopropanoate + CoA + NAD+ <=> Acetyl-CoA + CO2 + NADH + H+ (R00705, EC 1.2.1.18, 1.2.1.27). Catalysed by malonate-semialdehyde dehydrogenase (acetylating) / methylmalonate-semialdehyde dehydrogenase: ALDH6A1 (100050834).
* 3-Oxopropanoate => Acetyl-CoA. 3-Oxopropanoate + CoA + NADP+ <=> Acetyl-CoA + CO2 + NADPH + H+ (R00706, EC 1.2.1.18). Catalysed by malonate-semialdehyde dehydrogenase (acetylating) / methylmalonate-semialdehyde dehydrogenase: ALDH6A1.
* Glycerone phosphate => D-Glyceraldehyde 3-phosphate. D-Glyceraldehyde 3-phosphate <=> Glycerone phosphate (R01015, EC 5.3.1.1). Catalysed by triosephosphate isomerase (TIM): TPI1 (100052671).
* myo-Inositol => D-Glucuronate. myo-Inositol + Oxygen <=> D-Glucuronate + H2O (R01184, EC 1.13.99.1). Catalysed by inositol oxygenase: MIOX (100056580).
* myo-Inositol => 1-Phosphatidyl-D-myo-inositol. CDP-diacylglycerol + myo-Inositol <=> CMP + 1-Phosphatidyl-D-myo-inositol (R01802, EC 2.7.8.11). Catalysed by CDP-diacylglycerol--inositol 3-phosphatidyltransferase: CDIPT (100065899).
* 1-Phosphatidyl-D-myo-inositol => 1-Phosphatidyl-1D-myo-inositol 3-phosphate. ATP + 1-Phosphatidyl-D-myo-inositol <=> ADP + 1-Phosphatidyl-1D-myo-inositol 3-phosphate (R03362, EC 2.7.1.137, 2.7.1.154). Catalysed by phosphatidylinositol 3-kinase: PIK3C3 (100053039); phosphatidylinositol-4-phosphate 3-kinase: PIK3C2B (100054391), PIK3C2A (100056431), PIK3C2G (100064130).
* 1-Phosphatidyl-1D-myo-inositol 3-phosphate => 1-Phosphatidyl-D-myo-inositol. 1-Phosphatidyl-1D-myo-inositol 3-phosphate + H2O <=> 1-Phosphatidyl-D-myo-inositol + Orthophosphate (R03363, EC 3.1.3.64, 3.1.3.67). Catalysed by myotubularin: MTM1 (100069680); phosphatidylinositol-3,4,5-trisphosphate 3-phosphatase and dual-specificity protein phosphatase PTEN: PTEN (100062388).
* Phosphatidylinositol-3,4,5-trisphosphate => 1-Phosphatidyl-D-myo-inositol 4,5-bisphosphate. Phosphatidylinositol-3,4,5-trisphosphate + H2O <=> 1-Phosphatidyl-D-myo-inositol 4,5-bisphosphate + Orthophosphate (R04513, EC 3.1.3.67). Catalysed by phosphatidylinositol-3,4,5-trisphosphate 3-phosphatase and dual-specificity protein phosphatase PTEN: PTEN.
* 1-Phosphatidyl-D-myo-inositol 4,5-bisphosphate => 1-Phosphatidyl-1D-myo-inositol 4-phosphate. 1-Phosphatidyl-D-myo-inositol 4,5-bisphosphate + H2O <=> 1-Phosphatidyl-1D-myo-inositol 4-phosphate + Orthophosphate (R04404, EC 3.1.3.36). Catalysed by inositol polyphosphate 5-phosphatase INPP5B/F: INPP5B (100054559), OCRL (100059144); inositol polyphosphate 5-phosphatase INPP5E: INPP5E (100068731); synaptojanin: SYNJ1 (100052605), SYNJ2 (100059716).
* 1-Phosphatidyl-1D-myo-inositol 4-phosphate => 1-Phosphatidyl-1D-myo-inositol 3,4-bisphosphate. ATP + 1-Phosphatidyl-1D-myo-inositol 4-phosphate <=> ADP + 1-Phosphatidyl-1D-myo-inositol 3,4-bisphosphate (R05795, EC 2.7.1.154). Catalysed by phosphatidylinositol-4-phosphate 3-kinase: PIK3C2B, PIK3C2A, PIK3C2G.
* 1-Phosphatidyl-1D-myo-inositol 3,4-bisphosphate => 1-Phosphatidyl-1D-myo-inositol 3-phosphate. 1-Phosphatidyl-1D-myo-inositol 3,4-bisphosphate + H2O <=> 1-Phosphatidyl-1D-myo-inositol 3-phosphate + Orthophosphate (R07299, EC 3.1.3.66). Catalysed by inositol polyphosphate-4-phosphatase: INPP4A, INPP4B.
* 1-Phosphatidyl-1D-myo-inositol 3-phosphate => 1-Phosphatidyl-1D-myo-inositol 3,5-bisphosphate. ATP + 1-Phosphatidyl-1D-myo-inositol 3-phosphate <=> ADP + 1-Phosphatidyl-1D-myo-inositol 3,5-bisphosphate (R05802, EC 2.7.1.150). Catalysed by 1-phosphatidylinositol-3-phosphate 5-kinase: PIKFYVE (100066445).
* 1-Phosphatidyl-1D-myo-inositol 3,5-bisphosphate => 1-Phosphatidyl-1D-myo-inositol 5-phosphate. 1-Phosphatidyl-1D-myo-inositol 3,5-bisphosphate + H2O <=> 1-Phosphatidyl-1D-myo-inositol 5-phosphate + Orthophosphate (R10928, EC 3.1.3.95). Catalysed by myotubularin: MTM1; myotubularin-related protein 1/2: MTMR2 (100067900), MTMR1 (100069653), 100072487; myotubularin-related protein 3/4: MTMR3 (100058825), MTMR4 (100070938); myotubularin-related protein 6/7/8: MTMR7 (100053655), MTMR6 (100058883); myotubularin-related protein 14: MTMR14 (100058531).
* 1-Phosphatidyl-1D-myo-inositol 5-phosphate => 1-Phosphatidyl-D-myo-inositol 4,5-bisphosphate. ATP + 1-Phosphatidyl-1D-myo-inositol 5-phosphate <=> ADP + 1-Phosphatidyl-D-myo-inositol 4,5-bisphosphate (R05803, EC 2.7.1.149). Catalysed by 1-phosphatidylinositol-5-phosphate 4-kinase: PIP4K2C (100053518), PIP4K2B (100055236), PIP4K2A (100066733).
* 1-Phosphatidyl-D-myo-inositol 4,5-bisphosphate => Phosphatidylinositol-3,4,5-trisphosphate. ATP + 1-Phosphatidyl-D-myo-inositol 4,5-bisphosphate <=> ADP + Phosphatidylinositol-3,4,5-trisphosphate (R04545, EC 2.7.1.153). Catalysed by phosphatidylinositol-4,5-bisphosphate 3-kinase catalytic subunit alpha/beta/delta: PIK3CD (100051623), PIK3CB (100051753), PIK3CA (100058141); phosphatidylinositol-4,5-bisphosphate 3-kinase catalytic subunit gamma: PIK3CG (100050532).
* Phosphatidylinositol-3,4,5-trisphosphate => 1-Phosphatidyl-1D-myo-inositol 3,4-bisphosphate. Phosphatidylinositol-3,4,5-trisphosphate + H2O <=> 1-Phosphatidyl-1D-myo-inositol 3,4-bisphosphate + Orthophosphate (R09827, EC 3.1.3.36, 3.1.3.86). Catalysed by inositol polyphosphate 5-phosphatase INPP5B/F: INPP5B, OCRL; phosphatidylinositol-3,4,5-trisphosphate 5-phosphatase 1: INPP5D (100064896); phosphatidylinositol-3,4,5-trisphosphate 5-phosphatase 2: INPPL1 (100066037); inositol polyphosphate 5-phosphatase INPP5E: INPP5E; synaptojanin: SYNJ1, SYNJ2.
* 1-Phosphatidyl-1D-myo-inositol 3,5-bisphosphate => 1-Phosphatidyl-1D-myo-inositol 3-phosphate. 1-Phosphatidyl-1D-myo-inositol 3,5-bisphosphate + H2O <=> 1-Phosphatidyl-1D-myo-inositol 3-phosphate + Orthophosphate (R12124, EC 3.1.3.-). Catalysed by phosphatidylinositol 3,5-bisphosphate 5-phosphatase: FIG4 (100066727).
* 1-Phosphatidyl-1D-myo-inositol 4-phosphate => 1-Phosphatidyl-D-myo-inositol. 1-Phosphatidyl-1D-myo-inositol 4-phosphate + H2O <=> 1-Phosphatidyl-D-myo-inositol + Orthophosphate (R11680, EC 3.1.3.-). Catalysed by phosphatidylinositol 4-phosphatase: SACM1L (100065601); phosphatidylinositol 4-phosphatase: INPP5F (100065762).
* D-myo-Inositol 1,4,5-trisphosphate => 1D-myo-Inositol 1,4-bisphosphate. D-myo-Inositol 1,4,5-trisphosphate + H2O <=> 1D-myo-Inositol 1,4-bisphosphate + Orthophosphate (R03394, EC 3.1.3.56). Catalysed by inositol polyphosphate 5-phosphatase INPP5A: INPP5A; inositol polyphosphate 5-phosphatase INPP5J/K: INPP5J, INPP5K.
* 1D-myo-Inositol 1,4-bisphosphate => myo-Inositol 4-phosphate. 1D-myo-Inositol 1,4-bisphosphate + H2O <=> myo-Inositol 4-phosphate + Orthophosphate (R03393, EC 3.1.3.57). Catalysed by inositol polyphosphate 1-phosphatase: INPP1.
* myo-Inositol 4-phosphate => myo-Inositol. myo-Inositol 4-phosphate + H2O <=> myo-Inositol + Orthophosphate (R01186, EC 3.1.3.25). Catalysed by myo-inositol-1(or 4)-monophosphatase: IMPA1, IMPA2, 100068215.
* D-myo-Inositol 1,4,5-trisphosphate => 1D-myo-Inositol 1,4,5,6-tetrakisphosphate. ATP + D-myo-Inositol 1,4,5-trisphosphate <=> ADP + 1D-myo-Inositol 1,4,5,6-tetrakisphosphate (R05800, EC 2.7.1.151). Catalysed by inositol-polyphosphate multikinase: IPMK.
* 1D-myo-Inositol 1,4,5,6-tetrakisphosphate => 1D-myo-Inositol 1,3,4,5,6-pentakisphosphate. ATP + 1D-myo-Inositol 1,4,5,6-tetrakisphosphate <=> ADP + 1D-myo-Inositol 1,3,4,5,6-pentakisphosphate (R05801, EC 2.7.1.151). Catalysed by inositol-polyphosphate multikinase: IPMK.
* 1D-myo-Inositol 1,3,4,5-tetrakisphosphate => D-myo-Inositol 1,4,5-trisphosphate. 1D-myo-Inositol 1,3,4,5-tetrakisphosphate + H2O <=> D-myo-Inositol 1,4,5-trisphosphate + Orthophosphate (R03434, EC 3.1.3.62). Catalysed by multiple inositol-polyphosphate phosphatase / 2,3-bisphosphoglycerate 3-phosphatase: MINPP1 (100062448).
* 1D-myo-Inositol 1,3,4-trisphosphate => 1D-myo-Inositol 1,3,4,5-tetrakisphosphate. ATP + 1D-myo-Inositol 1,3,4-trisphosphate <=> ADP + 1D-myo-Inositol 1,3,4,5-tetrakisphosphate (R03428, EC 2.7.1.159). Catalysed by inositol-1,3,4-trisphosphate 5/6-kinase / inositol-tetrakisphosphate 1-kinase: ITPK1, 111770385.
* Phytic acid => 1-Diphosinositol pentakisphosphate. ATP + Phytic acid <=> ADP + 1-Diphosinositol pentakisphosphate (R05799, EC 2.7.4.24). Catalysed by inositol-hexakisphosphate/diphosphoinositol-pentakisphosphate 1-kinase: PPIP5K2 (100064726), PPIP5K1 (100070782).
* 1-Diphosinositol pentakisphosphate => 1D-myo-Inositol 1,5-bis(diphosphate) 2,3,4,6-tetrakisphosphate. ATP + 1-Diphosinositol pentakisphosphate <=> ADP + 1D-myo-Inositol 1,5-bis(diphosphate) 2,3,4,6-tetrakisphosphate (R10548, EC 2.7.4.21). Catalysed by inositol-hexakisphosphate 5-kinase: IP6K1 (100052910), IP6K3 (100053066), IP6K2 (100053738).
* Phytic acid => 5-PP-InsP5. ATP + Phytic acid <=> ADP + 5-PP-InsP5 (R09087, EC 2.7.4.21). Catalysed by inositol-hexakisphosphate 5-kinase: IP6K1, IP6K3, IP6K2.
* 5-PP-InsP5 => 1D-myo-Inositol 1,5-bis(diphosphate) 2,3,4,6-tetrakisphosphate. ATP + 5-PP-InsP5 <=> ADP + 1D-myo-Inositol 1,5-bis(diphosphate) 2,3,4,6-tetrakisphosphate (R08964, EC 2.7.4.24). Catalysed by inositol-hexakisphosphate/diphosphoinositol-pentakisphosphate 1-kinase: PPIP5K2, PPIP5K1.
* D-myo-Inositol 1,3-bisphosphate => Inositol 1-phosphate. D-myo-Inositol 1,3-bisphosphate + H2O <=> Inositol 1-phosphate + Orthophosphate (R03330, EC 3.1.3.64). Catalysed by myotubularin: MTM1.
* 1D-myo-Inositol 3,4,5,6-tetrakisphosphate <=> 1D-myo-Inositol 1,3,4,5,6-pentakisphosphate. ATP + 1D-myo-Inositol 3,4,5,6-tetrakisphosphate <=> ADP + 1D-myo-Inositol 1,3,4,5,6-pentakisphosphate (R03479, EC 2.7.1.134). Catalysed by inositol-1,3,4-trisphosphate 5/6-kinase / inositol-tetrakisphosphate 1-kinase: ITPK1, 111770385.
* D-Glucose 6-phosphate <=> 1D-myo-Inositol 3-phosphate (R07324, EC 5.5.1.4). Catalysed by myo-inositol-1-phosphate synthase: ISYNA1 (100069557).

## Modules complete in this genome
* Inositol phosphate metabolism, PI=> PIP2 => Ins(1,4,5)P3 => Ins(1,3,4,5)P4 (M00130)
* Inositol phosphate metabolism, Ins(1,3,4,5)P4 => Ins(1,3,4)P3 => myo-inositol (M00131)
* Inositol phosphate metabolism, Ins(1,3,4)P3 => phytate (M00132)
